Organism: Rattus norvegicus (translated from human by orthology)

Regulation collected from pathway and interaction resources:
1. Uchl1 (Ubiquitin carboxyl-terminal hydrolase isozyme L1) activates [this gene product] [DIP, KEGG-MEDICUS, SPIKE; PMID 20439756, 17145710]
2. Uchl3 activates [this gene product] [SIGNOR, SPIKE; PMID 26235645, 17145710]
3. Uchl3 activates [this gene product] [SIGNOR, SPIKE; PMID 26235645, 17145710]
4. Usp7 activates [this gene product] [SIGNOR, SPIKE; PMID 26235645, 17145710]
5. A0A0G2K212 acts on [this gene product] [HPRD, PhosphoPoint; PMID 14764729]
6. A0A0G2K8Y1 acts on [this gene product] [PhosphoPoint, SPIKE; PMID 14743216]
7. A0A8I5ZXN2 acts on [this gene product] [HPRD, PhosphoPoint; PMID 15761153]
8. Acvr1 (Activin receptor type-1) acts on [this gene product] [HPRD, PhosphoPoint; PMID 15761153]
9. Map3k1 acts on [this gene product] [PhosphoPoint, SPIKE; PMID 14743216]
10. Tgfbr1 acts on [this gene product] [HPRD, PhosphoPoint; PMID 15761153]
11. Usp9x activates [this gene product] [SIGNOR; PMID 26235645]
12. Signalling regulators without a cited paper, each activates [this gene product]: A0A8I6G5P0, Eif1, Eif1-ps8, Eif1a, Eif1ax, Eif5, Eif5b, Eif6, Rps6kb1 [Wang]
13. Signalling regulators without a cited paper, each acts on [this gene product]: A6J4J4 [SPIKE]; Ripk3 [PhosphoPoint]
14. Creb1 (Cyclic AMP-responsive element-binding protein 1) induces transcription of [this gene product] [ExTRI, NTNU.Curated; PMID 24646001]
15. Phosphorylation at Ser65 by Pink1 [PhosphoSite]
16. Phosphorylation at Thr66 by Pink1 [PhosphoSite]
17. Binding partners, no direction known: A0A0G2JZP9 [HINT, HPRD, IntAct, Lit-BM-17, SPIKE; PMID 14755250, 15231748, 32814053, 16189514]; A0A8I5Y0P5 [DIP, HPRD; PMID 25438670, 14755250]; A0A8I5ZX29 [HINT, Wang; PMID 23636399, 25957688, 26155016, 27665925, 28723557, 28732596, 29143818, 29401259, 29875412, 31080011, 31160784, 32268098, 32680882, 32687489, 32744497, 32883864, 32908316, 32995777, 33009412, 33208940, 33289941, 33908345, 34516797, 35489072, 35732735, 36259929, 36321656, 36951107, 37020024, 37733586, 37802027, 38227611, 38287194, 38641729]; A0A8I6AKK1 [HINT, Wang; PMID 23636399, 25957688, 26155016, 27665925, 28723557, 28732596, 29143818, 29401259, 29875412, 31080011, 31160784, 32268098, 32680882, 32687489, 32744497, 32883864, 32908316, 32995777, 33009412, 33208940, 33289941, 33908345, 34516797, 35489072, 35732735, 36259929, 36321656, 36951107, 37020024, 37733586, 37802027, 38227611, 38287194, 38641729]; A6HIV7 [HPRD, SPIKE; PMID 10995389, 17145710]; A6HJD4 [DOMINO, SPIKE; PMID 19427866, 19250911]; A6JIT0 [DOMINO, HPRD; PMID 17304240]; Dazap2 [HPRD, HuRI, IntAct, SPIKE; PMID 16189514, 25416956, 32296183, 16713569]; Gga1 [HPRD, SPIKE; PMID 15143060, 17145710]; Gga3 [HPRD, SPIKE; PMID 15039775, 17145710]; Ikbkg [DIP, SPIKE; PMID 17101977, 19675569, 21455180, 21455181, 14743216]; Kansl3 [HPRD, SPIKE; PMID 16169070]; Mark3 [DIP, Lit-BM-17; PMID 17726107]; Nedd4 [DIP, SPIKE; PMID 25438670, 17719543]; Psmd4 [DIP, HINT; PMID 16007098, 15826667, 35271311]; Rabgef1 [HPRD, SPIKE; PMID 15143060]; Rad23a [DIP, HuRI; PMID 16007098, 23562397, 23823328]; Rig1 [DIP, DOMINO; PMID 17460044, 24590070, 18636086]; Rnf11l2 [HINT, HPRD, IntAct, Lit-BM-17, SPIKE; PMID 14755250, 15231748, 32814053, 16189514]; Rnf168 [DIP, HINT, SPIKE; PMID 22266820, 26503038, 29330428, 17145710]; Rps10 [HINT, Wang; PMID 29401259]; Rps10l6 [HINT, Wang; PMID 29401259]; Rps12l1 [HINT, Wang; PMID 23636399, 25957688, 26155016, 27665925, 28723557, 28732596, 29143818, 29401259, 29875412, 31080011, 31160784, 32268098, 32680882, 32687489, 32744497, 32883864, 32908316, 32995777, 33009412, 33208940, 33289941, 33908345, 34516797, 35489072, 35732735, 36259929, 36321656, 36951107, 37020024, 37733586, 37802027, 38227611, 38287194, 38641729]; Rps12l12 [HINT, Wang; PMID 23636399, 25957688, 26155016, 27665925, 28723557, 28732596, 29143818, 29401259, 29875412, 31080011, 31160784, 32268098, 32680882, 32687489, 32744497, 32883864, 32908316, 32995777, 33009412, 33208940, 33289941, 33908345, 34516797, 35489072, 35732735, 36259929, 36321656, 36951107, 37020024, 37733586, 37802027, 38227611, 38287194, 38641729]; Rps24 [HINT, Wang; PMID 28723557]; Rps24l7 [HINT, Wang; PMID 28723557]; [this gene product] [DIP, HINT, HPRD; PMID 19465916, 20133640, 21455180, 21455181, 22367539, 11733996, 20655260, 20802491, 21266548, 29330428, 35778416]; Rps29 [HINT, Wang; PMID 29401259]; Smad1 [HINT, HPRD; PMID 11438941, 15761153]; Smad2 [HPRD, SPIKE; PMID 15231748, 15761153]
18. Binding partners, no direction known: Sqstm1 [DIP, DOMINO, InnateDB, SPIKE; PMID 16007098, 17389358, 25686248, 19427866, 12857745, 19427028]; Tab2 [DIP, SPIKE; PMID 22158122, 14743216]; Tp53 [DIP, DOMINO; PMID 12640129, 17470788, 17592138, 18172499, 18359851, 18413597, 18695251, 19196987, 19556538, 19805293, 20173098, 21857681, 22056774, 24667498, 17290220]; Traf2 [DIP, SPIKE; PMID 20577214, 14743216]; Traf6 [DIP, HINT, SPIKE; PMID 19091944, 19675569, 26068852, 14743216, 28024152]; Uba1 [DIP, HINT, KEGG; PMID 17597759, 21209336, 30279270, 35271311]; Uba52l1 [DIP, Wang; PMID 19465916, 20133640, 21455180, 21455181, 22367539]; Ubb [DIP, Wang; PMID 19465916, 20133640, 21455180, 21455181, 22367539]; Ubc [DIP, HINT, KEGG, Wang; PMID 19465916, 20133640, 21455180, 21455181, 22367539, 19850743, 35271311]; Ube2d2 [DIP, HINT, Lit-BM-17; PMID 18264111, 20152160, 22902369, 32350255]; Ube2l3 [DIP, KEGG; PMID 18264111, 21532592]; Ubqln1 [DIP, HuRI; PMID 16007098, 23823328]; Vps36 [DIP, Lit-BM-17; PMID 17057716]

Target: Rps27a
Identifier: P62982
Protein name: Ubiquitin-ribosomal protein eS31 fusion protein